L-histidine degradation into L-glutamate in Candidatus Rhodoluna planktonica

Class: Amino-acid degradation. Proteins placed by automatic annotation (unreviewed entries).

Sub-pathway: N-formimidoyl-L-glutamate from L-histidine
Step 1 of 3: histidine ammonia-lyase (EC 4.3.1.3). Genes: A4Z71_06770 (A0A1D9E133)
  L-histidine = trans-urocanate + NH4(+) [RHEA:21232]
Step 2 of 3: urocanate hydratase (EC 4.2.1.49). Genes: hutU (A4Z71_06780, A0A1D9E0Q2)
  4-imidazolone-5-propanoate = trans-urocanate + H2O [RHEA:13101]
Step 3 of 3: imidazolonepropionase (EC 3.5.2.7). Genes: hutI (A4Z71_06775, A0A1D9E0Q1)
  4-imidazolone-5-propanoate + H2O = N-formimidoyl-L-glutamate [RHEA:23660]
